Ergothioneine biosynthesis in Streptomyces cacaoi

Class: Amino-acid biosynthesis. Proteins placed by automatic annotation (unreviewed entries).

Member: glutamate--cysteine ligase (EC 6.3.2.2). Genes: egtA (SCA03_38910, A0A4Y3R5Z4)
  L-cysteine + L-glutamate + ATP = gamma-L-glutamyl-L-cysteine + ADP + phosphate + H(+) [RHEA:13285]
Member: gamma-glutamyl hercynylcysteine S-oxide synthase (EC 1.14.99.50). Genes: egtB (SCA03_38900, A0A4Y3R224)
  gamma-L-glutamyl-L-cysteine + hercynine + O2 = gamma-L-glutamyl-hercynylcysteine S-oxide + H2O [RHEA:42672]
Member: gamma-glutamyl hercynylcysteine S-oxide hydrolase (EC 3.5.1.118). Genes: egtC (SCA03_38890, A0A4Y3R3Q5)
  gamma-L-glutamyl-hercynylcysteine S-oxide + H2O = S-(hercyn-2-yl)-L-cysteine S-oxide + L-glutamate [RHEA:42684]
